Organism: Streptomyces abyssalis. Proteins placed by automatic annotation (unreviewed entries).

Sub-pathway: L-tryptophan from chorismate
Step 1 of 5: anthranilate synthase (EC 4.1.3.27). Genes: trpE (AN215_19850, A0A1E7JL33)
  chorismate + L-glutamine = anthranilate + pyruvate + L-glutamate + H(+) [RHEA:21732]
Step 2 of 5: anthranilate phosphoribosyltransferase (EC 2.4.2.18). Genes: trpD (AN215_19315, A0A1E7JKZ4)
  N-(5-phospho-beta-D-ribosyl)anthranilate + diphosphate = 5-phospho-alpha-D-ribose 1-diphosphate + anthranilate [RHEA:11768]
Step 3 of 5: phosphoribosylanthranilate isomerase (EC 5.3.1.24); 1-(5-phosphoribosyl)-5-[(5-phosphoribosylamino)methylideneamino]imidazole-4-carboxamide isomerase (EC 5.3.1.16). Genes: priA (AN215_19780, A0A1E7JM18)
  N-(5-phospho-beta-D-ribosyl)anthranilate = 1-(2-carboxyphenylamino)-1-deoxy-D-ribulose 5-phosphate [RHEA:21540]
  1-(5-phospho-beta-D-ribosyl)-5-[(5-phospho-beta-D-ribosylamino)methylideneamino]imidazole-4-carboxamide = 5-[(5-phospho-1-deoxy-D-ribulos-1-ylimino)methylamino]-1-(5-phospho-beta-D-ribosyl)imidazole-4-carboxamide [RHEA:15469]
Step 4 of 5: indole-3-glycerol-phosphate synthase (EC 4.1.1.48). Genes: trpC (AN215_19870, A0A1E7JL34)
  1-(2-carboxyphenylamino)-1-deoxy-D-ribulose 5-phosphate + H(+) = (1S,2R)-1-C-(indol-3-yl)glycerol 3-phosphate + CO2 + H2O [RHEA:23476]
Step 5 of 5: tryptophan synthase (EC 4.2.1.20). Genes: trpB (AN215_19875, A0A1E7JL71), trpA (AN215_19880, A0A1E7JM14)
  (1S,2R)-1-C-(indol-3-yl)glycerol 3-phosphate + L-serine = D-glyceraldehyde 3-phosphate + L-tryptophan + H2O [RHEA:10532]

Pathway: L-tryptophan biosynthesis (amino-acid biosynthesis) in Streptomyces abyssalis.
